CARD11: predicted functional interactions
Reactome functional interaction network. Organism: Homo sapiens.

- CARD11 has a predicted functional interaction (classifier score) with RBCK1 (0.92), TAB3 (0.90).